L-histidine biosynthesis in Paraburkholderia atlantica

Class: Amino-acid biosynthesis. Proteins placed by automatic annotation (unreviewed entries).

Sub-pathway: L-histidine from 5-phospho-alpha-D-ribose 1-diphosphate
Step 1 of 9: ATP phosphoribosyltransferase (EC 2.4.2.17). Genes: hisG (HDG40_006824, A0A6I1QC77)
  1-(5-phospho-beta-D-ribosyl)-ATP + diphosphate = 5-phospho-alpha-D-ribose 1-diphosphate + ATP [RHEA:18473]
Step 2 of 9: phosphoribosyl-ATP diphosphatase (EC 3.6.1.31). Genes: hisE (HDG40_006832, A0A7W8QDV1)
  1-(5-phospho-beta-D-ribosyl)-ATP + H2O = 1-(5-phospho-beta-D-ribosyl)-5'-AMP + diphosphate + H(+) [RHEA:22828]
Step 3 of 9: phosphoribosyl-AMP cyclohydrolase (EC 3.5.4.19); phosphoribosyl-ATP diphosphatase (EC 3.6.1.31). Genes: hisI (HDG40_006831, A0A6I1PVQ1)
  1-(5-phospho-beta-D-ribosyl)-5'-AMP + H2O = 1-(5-phospho-beta-D-ribosyl)-5-[(5-phospho-beta-D-ribosylamino)methylideneamino]imidazole-4-carboxamide [RHEA:20049]
  1-(5-phospho-beta-D-ribosyl)-ATP + H2O = 1-(5-phospho-beta-D-ribosyl)-5'-AMP + diphosphate + H(+) [RHEA:22828]
Step 4 of 9: 1-(5-phosphoribosyl)-5-[(5-phosphoribosylamino)methylideneamino]imidazole-4-carboxamide isomerase (EC 5.3.1.16). Genes: hisA (HDG40_006829, D5W544)
  1-(5-phospho-beta-D-ribosyl)-5-[(5-phospho-beta-D-ribosylamino)methylideneamino]imidazole-4-carboxamide = 5-[(5-phospho-1-deoxy-D-ribulos-1-ylimino)methylamino]-1-(5-phospho-beta-D-ribosyl)imidazole-4-carboxamide [RHEA:15469]
Step 5 of 9: imidazole glycerol-phosphate synthase (EC 4.3.2.10). Genes: hisF (HDG40_006830, A0A7W8V9W2)
  5-[(5-phospho-1-deoxy-D-ribulos-1-ylimino)methylamino]-1-(5-phospho-beta-D-ribosyl)imidazole-4-carboxamide + L-glutamine = D-erythro-1-(imidazol-4-yl)glycerol 3-phosphate + 5-amino-1-(5-phospho-beta-D-ribosyl)imidazole-4-carboxamide + L-glutamate + H(+) [RHEA:24793]
Step 5 of 9: imidazole glycerol-phosphate synthase (EC 4.3.2.10); glutaminase (EC 3.5.1.2). Genes: hisH (HDG40_006828, D5W545)
  5-[(5-phospho-1-deoxy-D-ribulos-1-ylimino)methylamino]-1-(5-phospho-beta-D-ribosyl)imidazole-4-carboxamide + L-glutamine = D-erythro-1-(imidazol-4-yl)glycerol 3-phosphate + 5-amino-1-(5-phospho-beta-D-ribosyl)imidazole-4-carboxamide + L-glutamate + H(+) [RHEA:24793]
  L-glutamine + H2O = L-glutamate + NH4(+) [RHEA:15889]
Step 6 of 9: imidazoleglycerol-phosphate dehydratase (EC 4.2.1.19). Genes: hisB (HDG40_006827, D5W546)
  D-erythro-1-(imidazol-4-yl)glycerol 3-phosphate = 3-(imidazol-4-yl)-2-oxopropyl phosphate + H2O [RHEA:11040]
Step 7 of 9: histidinol-phosphate transaminase (EC 2.6.1.9). Genes: hisC (HDG40_002999, A0A6I1Q5L7), hisC (HDG40_005484, A0A7W8QCW1), hisC (HDG40_006826, A0A7W8QDV6)
  L-histidinol phosphate + 2-oxoglutarate = 3-(imidazol-4-yl)-2-oxopropyl phosphate + L-glutamate [RHEA:23744]
Step 9 of 9: histidinol dehydrogenase (EC 1.1.1.23). Genes: hisD (HDG40_006825, A0A7W8QFH9)
  L-histidinol + 2 NAD(+) + H2O = L-histidine + 2 NADH + 3 H(+) [RHEA:20641]

Not placed at a step:
Other members. Genes: hisZ (HDG40_003393, A0A7W8Q7N6)
